N-acetylmuramate degradation in Maribacter stanieri

Class: Amino-sugar metabolism. Proteins placed by automatic annotation (unreviewed entries).

Member: N-acetylmuramic acid 6-phosphate etherase (EC 4.2.1.126). Genes: murQ (SAMN04488010_2917, A0A1I6JRV6)
  N-acetyl-D-muramate 6-phosphate + H2O = N-acetyl-D-glucosamine 6-phosphate + (R)-lactate [RHEA:26410]
